AGORA2 Methylobacterium radiotolerans JCM 2831: Porphyrin and chlorophyll metabolism
Organism: Methylobacterium radiotolerans JCM 2831
6 reactions and 6 genes.
Reactions are grouped by the subsystem they have in other AGORA2 strains.

1. S-adenosyl-L-methionine:magnesium-protoporphyrin-IX O-methyltransferase
   S-Adenosyl-L-methionine + Mg-protoporphyrin IX (iMEO21, iAF692) => S-Adenosyl-L-homocysteine + H+ + Mg-Protoporphyrin IX 13-monomethyl ester  (cytoplasm)
   Genes: g.1428.peg.937
   MetaNetX MNXR83415

2. magnesium-protoporphyrin-IX 13-monomethyl ester,NADPH:oxygen oxidoreductase (hydroxylating)
   H+ + Mg-Protoporphyrin IX 13-monomethyl ester + NADPH + O2 => H2O + 13(1)-Hydroxy-Mg-protoporphyrin IX 13-monomethyl ester + NADP+  (cytoplasm)
   Genes: g.1428.peg.548
   MetaNetX MNXR83411

3. magnesium-protoporphyrin-IX 13-monomethyl ester,NADPH:oxygen oxidoreductase (hydroxylating)
   H+ + 13(1)-Hydroxy-Mg-protoporphyrin IX 13-monomethyl ester + NADPH + O2 => 2 H2O + NADP+ + 13(1)-Oxo-Mg-protoporphyrin IX 13-monomethyl ester  (cytoplasm)
   Genes: g.1428.peg.548
   MetaNetX MNXR71165

4. magnesium-protoporphyrin-IX 13-monomethyl ester,NADPH:oxygen oxidoreductase (hydroxylating)
   H+ + NADPH + O2 + 13(1)-Oxo-Mg-protoporphyrin IX 13-monomethyl ester => Divinylprotochlorophyllide + 2 H2O + NADP+  (cytoplasm)
   Genes: g.1428.peg.548
   MetaNetX MNXR83413

5. ATP-dependent ferredoxin:protochlorophyllide-a 7,8-oxidoreductase
   ATP + Reduced ferredoxin + H2O + Protochlorophyllide => ADP + Chlorophyllide + Oxidized ferredoxin + phosphate  (cytoplasm)
   Genes: g.1428.peg.1686 or g.1428.peg.1407 or g.1428.peg.143
   MetaNetX MNXR93886

6. chlorophyllide-a:phytyl-diphosphate phytyltransferase
   Chlorophyllide + Phytyl diphosphate => Chlorophyll a + Diphosphate  (cytoplasm)
   Genes: g.1428.peg.1405
   MetaNetX MNXR81987